Acetyl-CoA biosynthesis in Carnobacterium viridans

Class: Metabolic intermediate biosynthesis. Proteins placed by automatic annotation (unreviewed entries).

Sub-pathway: acetyl-CoA from acetate
Step 1 of 2: acetate kinase (EC 2.7.2.1). Genes: ackA (SAMN04487752_0348, A0A1H0XP03)
  acetate + ATP = acetyl phosphate + ADP [RHEA:11352]
